Organism: Digitaria exilis
Source: MapMan bin assignment (PLAZA 5.0)

Genes assigned to this bin (9):
Dexi1A01G0020980, Dexi1B01G0019580, Dexi2A01G0031290, Dexi2B01G0030180, Dexi8A01G0001750, Dexi8B01G0001630, Dexi9A01G0020420, Dexi9B01G0019960, Dexi9B01G0023170

MapMan bin: Solute transport > carrier-mediated transport > DMT superfamily > NST-TPT group > nucleotide sugar transporter (URGT/UXT)
Identifier: 24.2.1.1.3
Parent bin: Solute transport > carrier-mediated transport > DMT superfamily > NST-TPT group
